Tetrahydrofolate interconversion in Neobacillus bataviensis

Class: One-carbon metabolism. Proteins placed by automatic annotation (unreviewed entries).

Member: glycine hydroxymethyltransferase (EC 2.1.2.1). Genes: glyA (FB550_115106, A0A561CQF5), glyA (FB550_107116, A0A561D7T1)
  (6R)-5,10-methylene-5,6,7,8-tetrahydrofolate + glycine + H2O = (6S)-5,6,7,8-tetrahydrofolate + L-serine [RHEA:15481]
Member: formate--tetrahydrofolate ligase (EC 6.3.4.3). Genes: fhs (FB550_102130, A0A561DRX6)
  (6S)-5,6,7,8-tetrahydrofolate + formate + ATP = (6R)-10-formyltetrahydrofolate + ADP + phosphate [RHEA:20221]
Member: methylenetetrahydrofolate dehydrogenase (NADP(+)) (EC 1.5.1.5); methenyltetrahydrofolate cyclohydrolase (EC 3.5.4.9). Genes: folD (FB550_102340, A0A561DSM8)
  (6R)-5,10-methylene-5,6,7,8-tetrahydrofolate + NADP(+) = (6R)-5,10-methenyltetrahydrofolate + NADPH [RHEA:22812]
  (6R)-5,10-methenyltetrahydrofolate + H2O = (6R)-10-formyltetrahydrofolate + H(+) [RHEA:23700]
Other members. Genes: FB550_108188 (A0A561D663)
